N-acetylneuraminate metabolism in Adineta ricciae

Class: Amino-sugar metabolism. Proteins placed by automatic annotation (unreviewed entries).

Member: CMP-N-acetylneuraminate monooxygenase (EC 1.14.18.2). Genes: XAT740_LOCUS45393 (A0A815CYK6), XAT740_LOCUS2897 (A0A815QEK7)
  CMP-N-acetyl-beta-neuraminate + 2 Fe(II)-[cytochrome b5] + O2 + 2 H(+) = CMP-N-glycoloyl-beta-neuraminate + 2 Fe(III)-[cytochrome b5] + H2O [RHEA:16145]
